A KEGG organism pathway
Organism: Pseudoprevotella muciniphila (Prokaryotes > Bacteria > Bacteroidota > Pseudoprevotella)
The steps and any description are KEGG's general ones. This genome's genes are matched to them by orthology.

[Genes]
- C7Y71_003385: 3'-5' exonuclease [K02342; EC 2.7.7.7]
- C7Y71_007220: exonuclease [K02342; EC 2.7.7.7]
- C7Y71_001210: DNA polymerase III subunit alpha [K02337; EC 2.7.7.7]
- C7Y71_004940: DNA polymerase III subunit gamma/tau [K02343; EC 2.7.7.7]
- holB (C7Y71_005885): DNA polymerase III subunit delta' [K02341; EC 2.7.7.7]
- holA (C7Y71_003470): DNA polymerase III subunit delta [K02340; EC 2.7.7.7]
- dnaN (C7Y71_003390): DNA polymerase III subunit beta [K02338; EC 2.7.7.7]
- dnaB (C7Y71_000555): replicative DNA helicase [K02314; EC 5.6.2.3]
- C7Y71_000860: DNA primase [K02316; EC 2.7.7.101]
- ssb (C7Y71_000820): single-stranded DNA-binding protein [K03111]
- C7Y71_007095: ribonuclease H [K03469; EC 3.1.26.4]
- C7Y71_009210: ribonuclease HII [K03470; EC 3.1.26.4]
- polA (C7Y71_006885): DNA polymerase I [K02335; EC 2.7.7.7]
- ligA (C7Y71_002800): NAD-dependent DNA ligase LigA [K01972; EC 6.5.1.2]

Name of this pathway: DNA replication - Pseudoprevotella muciniphila
KEGG pathway alq03030
Class: Genetic Information Processing > Replication and repair
